Pathway: Caffeine metabolism - Platalea leucorodia (Eurasian spoonbill)
KEGG pathway plec00232
Organism: Platalea leucorodia (Eurasian spoonbill) (Eukaryotes > Animals > Birds > Pelecaniformes)
Projected from a reference pathway through KEGG orthologs, so not all of it need apply to this organism.
Only part of this genome's gene assignments is listed here.
Class: Metabolism > Biosynthesis of other secondary metabolites

Reactions
1-Methylxanthine => 1-Methyluric acid. 1-Methylxanthine + H2O + Oxygen <=> 1-Methyluric acid + Hydrogen peroxide (R07942, EC 1.17.3.2). Catalysed by xanthine dehydrogenase/oxidase: XDH (309587414).
1,7-Dimethylxanthine => 1,7-Dimethyluric acid. 1,7-Dimethylxanthine + Oxygen + H2O <=> 1,7-Dimethyluric acid + Hydrogen peroxide (R07977, EC 1.17.3.2). Catalysed by xanthine dehydrogenase/oxidase: XDH.
Theobromine => 3,7-Dimethyluric acid. Theobromine + H2O + Oxygen <=> 3,7-Dimethyluric acid + Hydrogen peroxide (R07978, EC 1.17.3.2). Catalysed by xanthine dehydrogenase/oxidase: XDH.
7-Methylxanthine => 7-Methyluric acid. 7-Methylxanthine + Oxygen + H2O <=> 7-Methyluric acid + Hydrogen peroxide (R07979, EC 1.17.3.2). Catalysed by xanthine dehydrogenase/oxidase: XDH.
